A KEGG organism pathway
Organism: Streptomyces lunaelactis (Prokaryotes > Bacteria > Actinomycetota > Streptomyces)
Projected from a reference pathway through KEGG orthologs, so not all of it need apply to this organism.

Interactions and regulation (reference wiring, genes placed by orthology)
* Key: -> activation, -| inhibition, => induced expression, =| repressed expression, --- binding, -+- dissociation, ..> indirect effect, -/- lost interaction, ... state change.
* Orthophosphate is linked to SLUN_18120 [senX3] (relation type not given)
* SLUN_18120 [senX3] -> SLUN_18115 [regX3] (phosphorylation)
* SLUN_18115 [regX3] => pstS/SLUN_21550 [pstS]/SLUN_27560 [pstS]; SLUN_18120 [senX3]
* Potassium cation -> SLUN_29775 [kdpD]
* SLUN_29775 [kdpD] -> SLUN_29780 [kdpE] (phosphorylation)
* SLUN_29780 [kdpE] => SLUN_29755 [kdpA]; kdpB; SLUN_29765 [kdpC]
* SLUN_18950 [desK]/SLUN_33420 [desK] -> SLUN_11405 [desR]/SLUN_18955 [desR]/SLUN_33415 [desR] (phosphorylation)
* SLUN_18455 [mprB]/SLUN_27310 [mprB] -> SLUN_18450 [mprA]/SLUN_27315 [mprA] (phosphorylation)
* SLUN_18450 [mprA]/SLUN_27315 [mprA] => SLUN_18445 [pepD]/SLUN_19515 [pepD]/SLUN_26100 [pepD]
* CO is linked to SLUN_02245 [devS] group (SLUN_02245 [devS], SLUN_03275 [devS], SLUN_35550 [devS], SLUN_35900 [devS]) (relation type not given)
* SLUN_02245 [devS] group -> SLUN_02240 [devR] group (SLUN_02240 [devR], SLUN_03280 [devR], SLUN_35565 [devR], SLUN_35905 [devR]) (phosphorylation)
* Nitric oxide is linked to SLUN_02245 [devS] group (relation type not given)
* Oxygen is linked to SLUN_18735 [prrB] (relation type not given)
* SLUN_18735 [prrB] -> SLUN_18730 [prrA] (phosphorylation)
* SLUN_15360 [mtrB]/SLUN_24875 [mtrB] -> SLUN_12270 [mtrA]/SLUN_15365 [mtrA] (phosphorylation)
* SLUN_12270 [mtrA]/SLUN_15365 [mtrA] => SLUN_20010 [dnaA]
* SLUN_28365 [glnD] -> SLUN_28360 [glnB]

Genes
* SLUN_10110: alkaline phosphatase [K01113; EC 3.1.3.1]
* SLUN_11295: alkaline phosphatase [K01113; EC 3.1.3.1]
* SLUN_18120: two-component sensor histidine kinase [K07768; EC 2.7.13.3]
* SLUN_18115: DNA-binding response regulator [K07776]
* pstS (SLUN_18505): phosphate ABC transporter substrate-binding protein PstS [K02040]
* SLUN_21550: phosphate ABC transporter substrate-binding protein [K02040]
* SLUN_27560: phosphate ABC transporter substrate-binding protein [K02040]
* pstS (SLUN_27595): phosphate ABC transporter substrate-binding protein PstS [K02040]
* pstS (SLUN_30755): phosphate ABC transporter substrate-binding protein PstS [K02040]
* SLUN_28585: RNA polymerase sigma factor WhiG [K02405]
* SLUN_29775: histidine kinase [K07646; EC 2.7.13.3]
* SLUN_29780: DNA-binding response regulator [K07667]
* SLUN_29755: potassium-transporting ATPase subunit KdpA [K01546]
* kdpB (SLUN_23280): K(+)-transporting ATPase subunit B [K01547; EC 7.2.2.6]
* kdpB (SLUN_29760): K(+)-transporting ATPase subunit B [K01547; EC 7.2.2.6]
* SLUN_29765: potassium-transporting ATPase subunit C [K01548]
* SLUN_08145: tripartite tricarboxylate transporter TctA [K07793]
* SLUN_29610: tripartite tricarboxylate transporter TctA [K07793]
* SLUN_29605: hypothetical protein [K07794]
* SLUN_29600: C4-dicarboxylate ABC transporter substrate-binding protein [K07795]
* SLUN_09265: cytochrome B [K02259; EC 1.17.99.9]
* SLUN_18455: two-component sensor histidine kinase [K07653; EC 2.7.13.3]
* SLUN_27310: two-component sensor histidine kinase [K07653; EC 2.7.13.3]
* SLUN_18450: DNA-binding response regulator [K07669]
* SLUN_27315: DNA-binding response regulator [K07669]
* SLUN_18445: serine protease [K08372; EC 3.4.21.-]
* SLUN_19515: protease [K08372; EC 3.4.21.-]
* SLUN_26100: protease [K08372; EC 3.4.21.-]
* SLUN_15360: two-component sensor histidine kinase [K07654; EC 2.7.13.3]
* SLUN_24875: two-component sensor histidine kinase [K07654; EC 2.7.13.3]
* SLUN_12270: DNA-binding response regulator [K07670]
* SLUN_15365: DNA-binding response regulator [K07670]
* SLUN_20010: chromosomal replication initiator protein DnaA [K02313]
* SLUN_18735: two-component sensor histidine kinase [K07655; EC 2.7.13.3]
* SLUN_18730: DNA-binding response regulator [K07671]
* SLUN_02535: endonuclease [K18353]
* SLUN_11125: hypothetical protein [K18353]
* SLUN_04615: hypothetical protein [K20483; EC 3.13.2.4]
* SLUN_09945: CoA ester lyase [K01644; EC 4.1.3.34]
* SLUN_32565: CoA ester lyase [K01644; EC 4.1.3.34]
* SLUN_15145: NAD-dependent malic enzyme [K00027; EC 1.1.1.38]
* SLUN_26680: NAD-dependent malic enzyme [K00027; EC 1.1.1.38]
* SLUN_34570: GDP-mannose dehydrogenase [K00066; EC 1.1.1.132]
* SLUN_03435: nitrate reductase subunit alpha [K00370; EC 1.7.5.1, 1.7.99.-]
* narH (SLUN_03440): nitrate reductase subunit beta [K00371; EC 1.7.5.1, 1.7.99.-]
* narI (SLUN_03450): respiratory nitrate reductase subunit gamma [K00374; EC 1.7.5.1, 1.7.99.-]
* narJ (SLUN_03445): nitrate reductase molybdenum cofactor assembly chaperone [K00373]
* SLUN_18950: two-component sensor histidine kinase [K07778; EC 2.7.13.3]
* SLUN_33420: hypothetical protein [K07778; EC 2.7.13.3]
* SLUN_11405: DNA-binding response regulator [K07693]
* SLUN_18955: DNA-binding response regulator [K07693]
* SLUN_33415: DNA-binding response regulator [K07693]
* SLUN_02245: histidine kinase [K07682; EC 2.7.13.3]
* SLUN_03275: histidine kinase [K07682; EC 2.7.13.3]
* SLUN_35550: histidine kinase [K07682; EC 2.7.13.3]
* SLUN_35900: histidine kinase [K07682; EC 2.7.13.3]
* SLUN_02240: DNA-binding response regulator [K07695]
* SLUN_03280: DNA-binding response regulator [K07695]
* SLUN_35565: DNA-binding response regulator [K07695]
* SLUN_35905: DNA-binding response regulator [K07695]
* SLUN_25520: hypothetical protein [K02651]
* cpaB (SLUN_25475): Flp pilus assembly protein CpaB [K02279]
* SLUN_25480: septum formation initiator [K02282]
* SLUN_00220: ATP/GTP-binding protein [K02283; EC 7.4.2.8]
* SLUN_21990: pilus assembly protein CpaF [K02283; EC 7.4.2.8]
* SLUN_25495: secretion protein [K02283; EC 7.4.2.8]
* SLUN_00225: hypothetical protein [K12510]
* SLUN_21995: hypothetical protein [K12510]
* SLUN_25500: hypothetical protein [K12510]
* SLUN_00230: hypothetical protein [K12511]
* SLUN_22000: type II secretion protein F [K12511]
* SLUN_25505: hypothetical protein [K12511]
* SLUN_28365: [protein-PII] uridylyltransferase [K00990; EC 2.7.7.59]
* SLUN_28360: transcriptional regulator [K04751]
* SLUN_04720: glutamine synthetase [K01915; EC 6.3.1.2]
* SLUN_07415: glutamine synthetase [K01915; EC 6.3.1.2]
* glnA (SLUN_10775): type I glutamate--ammonia ligase [K01915; EC 6.3.1.2]
* SLUN_10870: glutamine synthetase [K01915; EC 6.3.1.2]
* glnA (SLUN_11070): type I glutamate--ammonia ligase [K01915; EC 6.3.1.2]
* SLUN_38515: glutamine synthetase [K01915; EC 6.3.1.2]
* SLUN_03025: acetyl-CoA acetyltransferase [K00626; EC 2.3.1.9]
* SLUN_15890: acetyl-CoA C-acyltransferase [K00626; EC 2.3.1.9]
* SLUN_27255: acetyl-CoA C-acyltransferase [K00626; EC 2.3.1.9]
* SLUN_33970: acetyl-CoA acetyltransferase [K00626; EC 2.3.1.9]
* SLUN_27410: C4-dicarboxylate transporter DctA [K11103]
* SLUN_20805: Crp/Fnr family transcriptional regulator [K10914]
* SLUN_21915: Crp/Fnr family transcriptional regulator [K10914]
* glsA (SLUN_04725): glutaminase A [K01425; EC 3.5.1.2]
* SLUN_23290: glutaminase [K01425; EC 3.5.1.2]
* SLUN_19680: cytochrome ubiquinol oxidase subunit I [K00425; EC 7.1.1.7]
* SLUN_31465: cytochrome ubiquinol oxidase subunit I [K00425; EC 7.1.1.7]
* cydB (SLUN_19675): cytochrome d ubiquinol oxidase subunit II [K00426; EC 7.1.1.7]
* SLUN_31470: cytochrome BD oxidase subunit II [K00426; EC 7.1.1.7]
* SLUN_19740: protein tyrosine phosphatase [K25307; EC 3.1.3.48]
* SLUN_27085: protein-tyrosine-phosphatase [K25307; EC 3.1.3.48]
* SLUN_14575: endoglucanase [K01179; EC 3.2.1.4]
* SLUN_35790: chemotaxis protein [K01179; EC 3.2.1.4]
* SLUN_37720: glycoside hydrolase [K01179; EC 3.2.1.4]

This pathway is Two-component system - Streptomyces lunaelactis.
KEGG pathway slk02020
Class: Environmental Information Processing > Signal transduction
